Organism: Solanum tuberosum
Source: MapMan bin assignment (Mercator4 v7, UniTato)

*(RNC1) (1):
Soltu.DM.10G027300

MapMan bin: RNA processing > pre-RNA group-I/-II intron splicing > ribonuclease activities
Identifier: 15.2.6
Parent bin: RNA processing > pre-RNA group-I/-II intron splicing
Child terms with annotated genes: RNA processing > pre-RNA group-I/-II intron splicing > ribonuclease activities > group-II intron ribonuclease *(RNC1) (1)
